# alpha-Linolenic acid metabolism - Halopseudomonas aestusnigri
KEGG pathway haes00592
Organism: Halopseudomonas aestusnigri (Prokaryotes > Bacteria > other Gammaproteobacteria > Halopseudomonas)
Projected from a reference pathway through KEGG orthologs, so not all of it need apply to this organism.
Class: Metabolism > Lipid metabolism

Reactions
* 3-Oxo-OPC8-CoA => OPC6-CoA. OPC6-CoA + Acetyl-CoA <=> CoA + 3-Oxo-OPC8-CoA (R07891, EC 2.3.1.16). Catalysed by acetyl-CoA acyltransferase: LO767_04440, fadA (LO767_05215), LO767_10125, LO767_17225.
* 3-Oxo-OPC6-CoA => OPC4-CoA. OPC4-CoA + Acetyl-CoA <=> CoA + 3-Oxo-OPC6-CoA (R07895, EC 2.3.1.16). Catalysed by acetyl-CoA acyltransferase: LO767_04440, fadA, LO767_10125, LO767_17225.
* 3-Oxo-OPC4-CoA => (+)-7-Isojasmonic acid CoA. (+)-7-Isojasmonic acid CoA + Acetyl-CoA <=> CoA + 3-Oxo-OPC4-CoA (R07899, EC 2.3.1.16). Catalysed by acetyl-CoA acyltransferase: LO767_04440, fadA, LO767_10125, LO767_17225.
